A KEGG organism pathway
Organism: Acetobacter sp. JWB (Prokaryotes > Bacteria > Alphaproteobacteria > Acetobacter)
Genes are placed on KEGG's reference pathway by orthology. The organism may not use every step.

[Reactions]
* 2-Phosphoglycolate => Glycolate. 2-Phosphoglycolate + H2O <=> Glycolate + Orthophosphate (R01334, EC 3.1.3.18). Catalysed by phosphoglycolate phosphatase: DS739_08235.
* Hydrogen peroxide => Oxygen. 2 Hydrogen peroxide <=> Oxygen + 2 H2O (R00009, EC 1.11.1.6). Catalysed by catalase: DS739_06805.
* Glycine => L-Serine. 5,10-Methylenetetrahydrofolate + Glycine + H2O <=> Tetrahydrofolate + L-Serine (R00945, EC 2.1.2.1). Catalysed by glycine hydroxymethyltransferase: DS739_09850.
* Glycine => Ammonia. Glycine + Tetrahydrofolate + NAD+ <=> 5,10-Methylenetetrahydrofolate + Ammonia + CO2 + NADH + H+ (R01221, EC 1.4.1.27). Catalysed by glycine cleavage system P protein (glycine dehydrogenase): gcvP (DS739_11780); dihydrolipoyl dehydrogenase: lpdA (DS739_06310), DS739_04030; glycine cleavage system T protein (aminomethyltransferase): DS739_11790; glycine cleavage system H protein: gcvH (DS739_11785).
* Acetyl-CoA + Oxaloacetate <=> Citrate. Citrate + CoA <=> Acetyl-CoA + H2O + Oxaloacetate (R00351, EC 2.3.3.1). Catalysed by citrate synthase: gltA (DS739_05580).
* Citrate <=> cis-Aconitate. Citrate <=> cis-Aconitate + H2O (R01325, EC 4.2.1.3). Catalysed by aconitate hydratase: acnA (DS739_12220).
* cis-Aconitate <=> Isocitrate. Isocitrate <=> cis-Aconitate + H2O (R01900, EC 4.2.1.3). Catalysed by aconitate hydratase: acnA.
* Formate <=> CO2. Formate + NAD+ <=> H+ + CO2 + NADH (R00519, EC 1.17.1.9). Catalysed by formate dehydrogenase iron-sulfur subunit: fdxH (DS739_07690); formate dehydrogenase subunit gamma: DS739_07685.
* Glycolaldehyde <=> Glycolate. Glycolaldehyde + NAD+ + H2O <=> Glycolate + NADH + H+ (R01333, EC 1.2.1.21). Catalysed by lactaldehyde dehydrogenase / glycolaldehyde dehydrogenase: DS739_02445.
* L-Glutamate => L-Glutamine. ATP + L-Glutamate + Ammonia <=> ADP + Orthophosphate + L-Glutamine (R00253, EC 6.3.1.2). Catalysed by glutamine synthetase: glnA (DS739_03130).
* D-Glycerate => 2-Phospho-D-glycerate. D-Glycerate + ATP <=> 2-Phospho-D-glycerate + ADP (R08572, EC 2.7.1.165). Catalysed by glycerate 2-kinase: DS739_00505.
* Acetate => Acetyl-CoA. ATP + Acetate + CoA <=> AMP + Diphosphate + Acetyl-CoA (R00235, EC 6.2.1.1). Catalysed by acetyl-CoA synthetase: acs (DS739_03745), acs (DS739_01960).
* N-Formylderivatives => Formate. Formamide + H2O <=> Formate + Ammonia (R00524, EC 3.5.1.49). Catalysed by formamidase: DS739_00835.
* N-Formylderivatives => Formate. 10-Formyltetrahydrofolate + H2O <=> Formate + Tetrahydrofolate (R00944, EC 3.5.1.10). Catalysed by formyltetrahydrofolate deformylase: purU (DS739_02840).

The pathway described above: Glyoxylate and dicarboxylate metabolism - Acetobacter sp. JWB
KEGG pathway acet00630
Class: Metabolism > Carbohydrate metabolism

[Modules complete in this genome]
* Glycine cleavage system (M00621)
